# Fatty acid biosynthesis - Kosakonia sacchari
KEGG pathway ksa00061
Organism: Kosakonia sacchari (Prokaryotes > Bacteria > Enterobacteria > Kosakonia)
Derived from the reference map by orthology, which does not show that the pathway is active here.
Class: Metabolism > Lipid metabolism

[Fatty acid biosynthesis, elongation (module M00083, complete in this genome)]
Step 1: Acetyl-[acyl-carrier protein] + Malonyl-[acyl-carrier protein] => Acetoacetyl-[acp]. Acetyl-[acyl-carrier protein] + Malonyl-[acyl-carrier protein] <=> Acetoacetyl-[acp] + CO2 + Acyl-carrier protein (R04355, EC 2.3.1.179, 2.3.1.41). Catalysed by 3-oxoacyl-[acyl-carrier-protein] synthase I: C813_22945; 3-oxoacyl-[acyl-carrier-protein] synthase II: C813_05575, C813_10750.
Step 2: Acetoacetyl-[acp] <=> (3R)-3-Hydroxybutanoyl-[acyl-carrier protein]. (3R)-3-Hydroxybutanoyl-[acyl-carrier protein] + NADP+ <=> Acetoacetyl-[acp] + NADPH + H+ (R04533, EC 1.1.1.100). Catalysed by 3-oxoacyl-[acyl-carrier protein] reductase: fabG (C813_05590), C813_06045, C813_06525, C813_08835.
Step 3: (3R)-3-Hydroxybutanoyl-[acyl-carrier protein] <=> But-2-enoyl-[acyl-carrier protein]. (3R)-3-Hydroxybutanoyl-[acyl-carrier protein] <=> But-2-enoyl-[acyl-carrier protein] + H2O (R04428, EC 4.2.1.59). Catalysed by 3-hydroxyacyl-[acyl-carrier protein] dehydratase / trans-2-decenoyl-[acyl-carrier protein] isomerase: C813_06640; 3-hydroxyacyl-[acyl-carrier-protein] dehydratase: C813_10890.
Step 4: But-2-enoyl-[acyl-carrier protein] <=> Butyryl-[acp]. Butyryl-[acp] + NAD+ <=> But-2-enoyl-[acyl-carrier protein] + NADH + H+ (R04429, EC 1.3.1.9). Catalysed by enoyl-[acyl-carrier protein] reductase I: C813_02550; enoyl-[acyl-carrier protein] reductase / trans-2-enoyl-CoA reductase (NAD+): C813_04360. Alternatively: Butyryl-[acp] + NADP+ <=> But-2-enoyl-[acyl-carrier protein] + NADPH + H+ (R04430, EC 1.3.1.10). Catalysed by enoyl-[acyl-carrier protein] reductase I: C813_02550.
Step 5: Butyryl-[acp] + Malonyl-[acyl-carrier protein] => 3-Oxohexanoyl-[acp]. Butyryl-[acp] + Malonyl-[acyl-carrier protein] <=> 3-Oxohexanoyl-[acp] + CO2 + Acyl-carrier protein (R04952, EC 2.3.1.179, 2.3.1.41). Catalysed by 3-oxoacyl-[acyl-carrier-protein] synthase I: C813_22945; 3-oxoacyl-[acyl-carrier-protein] synthase II: C813_05575, C813_10750.
Step 6: 3-Oxohexanoyl-[acp] <=> (3R)-3-Hydroxyhexanoyl-[acyl-carrier protein]. (3R)-3-Hydroxyhexanoyl-[acyl-carrier protein] + NADP+ <=> 3-Oxohexanoyl-[acp] + NADPH + H+ (R04953, EC 1.1.1.100). Catalysed by 3-oxoacyl-[acyl-carrier protein] reductase: fabG, C813_06045, C813_06525, C813_08835.
Step 7: (3R)-3-Hydroxyhexanoyl-[acyl-carrier protein] <=> trans-Hex-2-enoyl-[acp]. (3R)-3-Hydroxyhexanoyl-[acyl-carrier protein] <=> trans-Hex-2-enoyl-[acp] + H2O (R04954, EC 4.2.1.59). Catalysed by 3-hydroxyacyl-[acyl-carrier protein] dehydratase / trans-2-decenoyl-[acyl-carrier protein] isomerase: C813_06640; 3-hydroxyacyl-[acyl-carrier-protein] dehydratase: C813_10890.
Step 8: trans-Hex-2-enoyl-[acp] <=> Hexanoyl-[acp]. Hexanoyl-[acp] + NAD+ <=> trans-Hex-2-enoyl-[acp] + NADH + H+ (R04955, EC 1.3.1.9). Catalysed by enoyl-[acyl-carrier protein] reductase I: C813_02550; enoyl-[acyl-carrier protein] reductase / trans-2-enoyl-CoA reductase (NAD+): C813_04360. Alternatively: Hexanoyl-[acp] + NADP+ <=> trans-Hex-2-enoyl-[acp] + NADPH + H+ (R04956, EC 1.3.1.10). Catalysed by enoyl-[acyl-carrier protein] reductase I: C813_02550.
Step 9: Hexanoyl-[acp] + Malonyl-[acyl-carrier protein] => 3-Oxooctanoyl-[acp]. Hexanoyl-[acp] + Malonyl-[acyl-carrier protein] <=> 3-Oxooctanoyl-[acp] + CO2 + Acyl-carrier protein (R04957, EC 2.3.1.179, 2.3.1.41). Catalysed by 3-oxoacyl-[acyl-carrier-protein] synthase I: C813_22945; 3-oxoacyl-[acyl-carrier-protein] synthase II: C813_05575, C813_10750.
Step 10: 3-Oxooctanoyl-[acp] <=> (3R)-3-Hydroxyoctanoyl-[acyl-carrier protein]. (3R)-3-Hydroxyoctanoyl-[acyl-carrier protein] + NADP+ <=> 3-Oxooctanoyl-[acp] + NADPH + H+ (R04536, EC 1.1.1.100). Catalysed by 3-oxoacyl-[acyl-carrier protein] reductase: fabG, C813_06045, C813_06525, C813_08835.
Step 11: (3R)-3-Hydroxyoctanoyl-[acyl-carrier protein] <=> trans-Oct-2-enoyl-[acp]. (3R)-3-Hydroxyoctanoyl-[acyl-carrier protein] <=> trans-Oct-2-enoyl-[acp] + H2O (R04537, EC 4.2.1.59). Catalysed by 3-hydroxyacyl-[acyl-carrier protein] dehydratase / trans-2-decenoyl-[acyl-carrier protein] isomerase: C813_06640; 3-hydroxyacyl-[acyl-carrier-protein] dehydratase: C813_10890.
Step 12: trans-Oct-2-enoyl-[acp] <=> Octanoyl-[acp]. Octanoyl-[acp] + NAD+ <=> trans-Oct-2-enoyl-[acp] + NADH + H+ (R04958, EC 1.3.1.9). Catalysed by enoyl-[acyl-carrier protein] reductase I: C813_02550; enoyl-[acyl-carrier protein] reductase / trans-2-enoyl-CoA reductase (NAD+): C813_04360. Alternatively: Octanoyl-[acp] + NADP+ <=> trans-Oct-2-enoyl-[acp] + NADPH + H+ (R04959, EC 1.3.1.10). Catalysed by enoyl-[acyl-carrier protein] reductase I: C813_02550.
Step 13: Octanoyl-[acp] + Malonyl-[acyl-carrier protein] => 3-Oxodecanoyl-[acp]. Octanoyl-[acp] + Malonyl-[acyl-carrier protein] <=> 3-Oxodecanoyl-[acp] + CO2 + Acyl-carrier protein (R04960, EC 2.3.1.179, 2.3.1.41). Catalysed by 3-oxoacyl-[acyl-carrier-protein] synthase I: C813_22945; 3-oxoacyl-[acyl-carrier-protein] synthase II: C813_05575, C813_10750.
Step 14: 3-Oxodecanoyl-[acp] <=> (3R)-3-Hydroxydecanoyl-[acyl-carrier protein]. (3R)-3-Hydroxydecanoyl-[acyl-carrier protein] + NADP+ <=> 3-Oxodecanoyl-[acp] + NADPH (R04534, EC 1.1.1.100). Catalysed by 3-oxoacyl-[acyl-carrier protein] reductase: fabG, C813_06045, C813_06525, C813_08835.
Step 15: (3R)-3-Hydroxydecanoyl-[acyl-carrier protein] <=> trans-Dec-2-enoyl-[acp]. (3R)-3-Hydroxydecanoyl-[acyl-carrier protein] <=> trans-Dec-2-enoyl-[acp] + H2O (R04535, EC 4.2.1.59). Catalysed by 3-hydroxyacyl-[acyl-carrier protein] dehydratase / trans-2-decenoyl-[acyl-carrier protein] isomerase: C813_06640; 3-hydroxyacyl-[acyl-carrier-protein] dehydratase: C813_10890.
Step 16: trans-Dec-2-enoyl-[acp] <=> Decanoyl-[acp]. Decanoyl-[acp] + NAD+ <=> trans-Dec-2-enoyl-[acp] + NADH + H+ (R04961, EC 1.3.1.9). Catalysed by enoyl-[acyl-carrier protein] reductase I: C813_02550; enoyl-[acyl-carrier protein] reductase / trans-2-enoyl-CoA reductase (NAD+): C813_04360. Alternatively: Decanoyl-[acp] + NADP+ <=> trans-Dec-2-enoyl-[acp] + NADPH + H+ (R04962, EC 1.3.1.10). Catalysed by enoyl-[acyl-carrier protein] reductase I: C813_02550.
Step 17: Decanoyl-[acp] + Malonyl-[acyl-carrier protein] => 3-Oxododecanoyl-[acp]. Decanoyl-[acp] + Malonyl-[acyl-carrier protein] <=> 3-Oxododecanoyl-[acp] + CO2 + Acyl-carrier protein (R04963, EC 2.3.1.179, 2.3.1.41). Catalysed by 3-oxoacyl-[acyl-carrier-protein] synthase I: C813_22945; 3-oxoacyl-[acyl-carrier-protein] synthase II: C813_05575, C813_10750.
Step 18: 3-Oxododecanoyl-[acp] <=> (3R)-3-Hydroxydodecanoyl-[acyl-carrier protein]. (3R)-3-Hydroxydodecanoyl-[acyl-carrier protein] + NADP+ <=> 3-Oxododecanoyl-[acp] + NADPH + H+ (R04964, EC 1.1.1.100). Catalysed by 3-oxoacyl-[acyl-carrier protein] reductase: fabG, C813_06045, C813_06525, C813_08835.
Step 19: (3R)-3-Hydroxydodecanoyl-[acyl-carrier protein] <=> trans-Dodec-2-enoyl-[acp]. (3R)-3-Hydroxydodecanoyl-[acyl-carrier protein] <=> trans-Dodec-2-enoyl-[acp] + H2O (R04965, EC 4.2.1.59). Catalysed by 3-hydroxyacyl-[acyl-carrier protein] dehydratase / trans-2-decenoyl-[acyl-carrier protein] isomerase: C813_06640; 3-hydroxyacyl-[acyl-carrier-protein] dehydratase: C813_10890.
Step 20: trans-Dodec-2-enoyl-[acp] <=> Dodecanoyl-[acyl-carrier protein]. Dodecanoyl-[acyl-carrier protein] + NAD+ <=> trans-Dodec-2-enoyl-[acp] + NADH + H+ (R04724, EC 1.3.1.9). Catalysed by enoyl-[acyl-carrier protein] reductase I: C813_02550; enoyl-[acyl-carrier protein] reductase / trans-2-enoyl-CoA reductase (NAD+): C813_04360. Alternatively: Dodecanoyl-[acyl-carrier protein] + NADP+ <=> trans-Dodec-2-enoyl-[acp] + NADPH + H+ (R04725, EC 1.3.1.10). Catalysed by enoyl-[acyl-carrier protein] reductase I: C813_02550.
Step 21: Dodecanoyl-[acyl-carrier protein] + Malonyl-[acyl-carrier protein] => 3-Oxotetradecanoyl-[acp]. Dodecanoyl-[acyl-carrier protein] + Malonyl-[acyl-carrier protein] <=> 3-Oxotetradecanoyl-[acp] + CO2 + Acyl-carrier protein (R04726, EC 2.3.1.179, 2.3.1.41). Catalysed by 3-oxoacyl-[acyl-carrier-protein] synthase I: C813_22945; 3-oxoacyl-[acyl-carrier-protein] synthase II: C813_05575, C813_10750.
Step 22: 3-Oxotetradecanoyl-[acp] <=> (3R)-3-Hydroxytetradecanoyl-[acyl-carrier protein]. (3R)-3-Hydroxytetradecanoyl-[acyl-carrier protein] + NADP+ <=> 3-Oxotetradecanoyl-[acp] + NADPH + H+ (R04566, EC 1.1.1.100). Catalysed by 3-oxoacyl-[acyl-carrier protein] reductase: fabG, C813_06045, C813_06525, C813_08835.
Step 23: (3R)-3-Hydroxytetradecanoyl-[acyl-carrier protein] <=> trans-Tetradec-2-enoyl-[acp]. (3R)-3-Hydroxytetradecanoyl-[acyl-carrier protein] <=> trans-Tetradec-2-enoyl-[acp] + H2O (R04568, EC 4.2.1.59). Catalysed by 3-hydroxyacyl-[acyl-carrier protein] dehydratase / trans-2-decenoyl-[acyl-carrier protein] isomerase: C813_06640; 3-hydroxyacyl-[acyl-carrier-protein] dehydratase: C813_10890.
Step 24: trans-Tetradec-2-enoyl-[acp] <=> Tetradecanoyl-[acp]. Tetradecanoyl-[acp] + NAD+ <=> trans-Tetradec-2-enoyl-[acp] + NADH + H+ (R04966, EC 1.3.1.9). Catalysed by enoyl-[acyl-carrier protein] reductase I: C813_02550; enoyl-[acyl-carrier protein] reductase / trans-2-enoyl-CoA reductase (NAD+): C813_04360. Alternatively: Tetradecanoyl-[acp] + NADP+ <=> trans-Tetradec-2-enoyl-[acp] + NADPH + H+ (R04967, EC 1.3.1.10). Catalysed by enoyl-[acyl-carrier protein] reductase I: C813_02550.
Step 25: Tetradecanoyl-[acp] + Malonyl-[acyl-carrier protein] => 3-Oxohexadecanoyl-[acp]. Tetradecanoyl-[acp] + Malonyl-[acyl-carrier protein] <=> 3-Oxohexadecanoyl-[acp] + CO2 + Acyl-carrier protein (R04968, EC 2.3.1.179, 2.3.1.41). Catalysed by 3-oxoacyl-[acyl-carrier-protein] synthase I: C813_22945; 3-oxoacyl-[acyl-carrier-protein] synthase II: C813_05575, C813_10750.
Step 26: 3-Oxohexadecanoyl-[acp] <=> (3R)-3-Hydroxypalmitoyl-[acyl-carrier protein]. (3R)-3-Hydroxypalmitoyl-[acyl-carrier protein] + NADP+ <=> 3-Oxohexadecanoyl-[acp] + NADPH + H+ (R04543, EC 1.1.1.100). Catalysed by 3-oxoacyl-[acyl-carrier protein] reductase: fabG, C813_06045, C813_06525, C813_08835.
Step 27: (3R)-3-Hydroxypalmitoyl-[acyl-carrier protein] <=> trans-Hexadec-2-enoyl-[acp]. (3R)-3-Hydroxypalmitoyl-[acyl-carrier protein] <=> trans-Hexadec-2-enoyl-[acp] + H2O (R04544, EC 4.2.1.59). Catalysed by 3-hydroxyacyl-[acyl-carrier protein] dehydratase / trans-2-decenoyl-[acyl-carrier protein] isomerase: C813_06640; 3-hydroxyacyl-[acyl-carrier-protein] dehydratase: C813_10890.
Step 28: trans-Hexadec-2-enoyl-[acp] <=> Hexadecanoyl-[acp]. Hexadecanoyl-[acp] + NAD+ <=> trans-Hexadec-2-enoyl-[acp] + NADH + H+ (R04969, EC 1.3.1.9). Catalysed by enoyl-[acyl-carrier protein] reductase I: C813_02550; enoyl-[acyl-carrier protein] reductase / trans-2-enoyl-CoA reductase (NAD+): C813_04360. Alternatively: Hexadecanoyl-[acp] + NADP+ <=> trans-Hexadec-2-enoyl-[acp] + NADPH + H+ (R04970, EC 1.3.1.10). Catalysed by enoyl-[acyl-carrier protein] reductase I: C813_02550.

[Fatty acid biosynthesis, initiation (module M00082, complete in this genome)]
Step 1: Acetyl-CoA <=> Malonyl-CoA. ATP + Acetyl-CoA + HCO3- <=> ADP + Orthophosphate + Malonyl-CoA (R00742, EC 6.4.1.2). Catalysed by acetyl-CoA carboxylase, biotin carboxylase subunit: C813_17870; acetyl-CoA carboxylase carboxyl transferase subunit alpha: C813_10865; acetyl-CoA carboxylase carboxyl transferase subunit beta: C813_22985; acetyl-CoA carboxylase biotin carboxyl carrier protein: C813_17875.
Step 2: Malonyl-CoA => Malonyl-[acyl-carrier protein]. Malonyl-CoA + Acyl-carrier protein <=> CoA + Malonyl-[acyl-carrier protein] (R01626, EC 2.3.1.39). Catalysed by [acyl-carrier-protein] S-malonyltransferase: C813_05595, C813_06465.
Step 3: From the substrate of step 1: Acetyl-CoA => Acetyl-[acyl-carrier protein]. Reaction R01624. No gene is listed for this step.
Step 4: Acetyl-[acyl-carrier protein] + Malonyl-[acyl-carrier protein] => Acetoacetyl-[acp]. Reaction R04355 (C813_22945, C813_05575, C813_10750), as in step 1 of module M00083.
Alternative to steps 3-4: Acetyl-CoA + Malonyl-[acyl-carrier protein] => Acetoacetyl-[acp]. Acetyl-CoA + Malonyl-[acyl-carrier protein] <=> Acetoacetyl-[acp] + CoA + CO2 (R10707, EC 2.3.1.180). Catalysed by 3-oxoacyl-[acyl-carrier-protein] synthase III: C813_05600.

[Further reactions]
Hexadecanoic acid => Palmitoyl-CoA. ATP + Hexadecanoic acid + CoA <=> AMP + Palmitoyl-CoA + Diphosphate (R01280, EC 6.2.1.3). Catalysed by long-chain-fatty-acid---CoA ligase: C813_01310.
Acyl-[acyl-carrier protein] + Malonyl-[acyl-carrier protein] => 3-Oxoacyl-[acyl-carrier protein]. Acyl-[acyl-carrier protein] + Malonyl-[acyl-carrier protein] <=> 3-Oxoacyl-[acyl-carrier protein] + CO2 + Acyl-carrier protein (R02768, EC 2.3.1.179, 2.3.1.41). Catalysed by 3-oxoacyl-[acyl-carrier-protein] synthase I: C813_22945; 3-oxoacyl-[acyl-carrier-protein] synthase II: C813_05575, C813_10750.
3-Oxoacyl-[acyl-carrier protein] <=> (3R)-3-Hydroxyacyl-[acyl-carrier protein]. (3R)-3-Hydroxyacyl-[acyl-carrier protein] + NADP+ <=> 3-Oxoacyl-[acyl-carrier protein] + NADPH + H+ (R02767, EC 1.1.1.100). Catalysed by 3-oxoacyl-[acyl-carrier protein] reductase: fabG, C813_06045, C813_06525, C813_08835.
(3R)-3-Hydroxyacyl-[acyl-carrier protein] <=> trans-2,3-Dehydroacyl-[acyl-carrier protein]. (3R)-3-Hydroxyacyl-[acyl-carrier protein] <=> trans-2,3-Dehydroacyl-[acyl-carrier protein] + H2O (R10208, EC 4.2.1.59). Catalysed by 3-hydroxyacyl-[acyl-carrier protein] dehydratase / trans-2-decenoyl-[acyl-carrier protein] isomerase: C813_06640; 3-hydroxyacyl-[acyl-carrier-protein] dehydratase: C813_10890.
trans-2,3-Dehydroacyl-[acyl-carrier protein] <=> Acyl-[acyl-carrier protein]. Acyl-[acyl-carrier protein] + NAD+ <=> trans-2,3-Dehydroacyl-[acyl-carrier protein] + NADH + H+ (R01403, EC 1.3.1.9). Catalysed by enoyl-[acyl-carrier protein] reductase I: C813_02550; enoyl-[acyl-carrier protein] reductase / trans-2-enoyl-CoA reductase (NAD+): C813_04360.
trans-2,3-Dehydroacyl-[acyl-carrier protein] <=> Acyl-[acyl-carrier protein]. Acyl-[acyl-carrier protein] + NADP+ <=> trans-2,3-Dehydroacyl-[acyl-carrier protein] + NADPH + H+ (R01404, EC 1.3.1.10). Catalysed by enoyl-[acyl-carrier protein] reductase I: C813_02550.
Hexadecanoyl-[acp] + Malonyl-[acyl-carrier protein] => 3-Oxostearoyl-[acp]. Hexadecanoyl-[acp] + Malonyl-[acyl-carrier protein] <=> 3-Oxostearoyl-[acp] + Acyl-carrier protein + CO2 (R07762, EC 2.3.1.179, 2.3.1.41). Catalysed by 3-oxoacyl-[acyl-carrier-protein] synthase I: C813_22945; 3-oxoacyl-[acyl-carrier-protein] synthase II: C813_05575, C813_10750.
3-Oxostearoyl-[acp] <=> (3R)-3-Hydroxyoctadecanoyl-[acyl-carrier protein]. 3-Oxostearoyl-[acp] + NADPH + H+ <=> (3R)-3-Hydroxyoctadecanoyl-[acyl-carrier protein] + NADP+ (R07763, EC 1.1.1.100). Catalysed by 3-oxoacyl-[acyl-carrier protein] reductase: fabG, C813_06045, C813_06525, C813_08835.
(3R)-3-Hydroxyoctadecanoyl-[acyl-carrier protein] <=> (2E)-Octadecenoyl-[acp]. (3R)-3-Hydroxyoctadecanoyl-[acyl-carrier protein] <=> (2E)-Octadecenoyl-[acp] + H2O (R07764, EC 2.3.1.-, 4.2.1.-). Catalysed by 3-hydroxyacyl-[acyl-carrier-protein] dehydratase: C813_10890.
(2E)-Octadecenoyl-[acp] <=> Octadecanoyl-[acyl-carrier protein]. (2E)-Octadecenoyl-[acp] + NADH + H+ <=> Octadecanoyl-[acyl-carrier protein] + NAD+ (R07765, EC 1.3.1.9). Catalysed by enoyl-[acyl-carrier protein] reductase I: C813_02550.
trans-Dec-2-enoyl-[acp] <=> cis-Dec-3-enoyl-[acp] (R07639, EC 5.3.3.14). Catalysed by 3-hydroxyacyl-[acyl-carrier protein] dehydratase / trans-2-decenoyl-[acyl-carrier protein] isomerase: C813_06640.
Long-chain fatty acid => Long-chain acyl-CoA. ATP + Long-chain fatty acid + CoA <=> AMP + Diphosphate + Long-chain acyl-CoA (R00390, EC 6.2.1.3). Catalysed by long-chain-fatty-acid---CoA ligase: C813_01310.

[Other genes on the map]
C813_05585: acyl carrier protein [K02078]
C813_06515: acyl carrier protein [K02078]

[Modules complete in this genome]
beta-Oxidation, acyl-CoA synthesis (M00086)
Fatty acid biosynthesis, initiation (M00082)
Fatty acid biosynthesis, elongation (M00083)
